Organism: [Clostridium] aminophilum. Proteins placed by automatic annotation (unreviewed entries).

Other members. Genes: lspA (SAMN04487771_100745, A0A1I0CID6)

Pathway: lipoprotein biosynthesis (signal peptide cleavage) (protein modification) in [Clostridium] aminophilum.
